One subsystem of EMBL GEMs Psychroflexus gondwanensis ACAM 44, a genome-scale metabolic model of Psychroflexus gondwanensis ACAM 44: 89 reactions and 44 genes.
The model file names no subsystems; reactions are grouped by the subsystem or pathway that their identifiers have in BiGG, VMH, KEGG or MetaCyc, so a group may be only a fragment of its pathway.

1. Adenylate kinase, EC 2.7.4.3
   AMP + ATP <-> 2 ADP  (cytosol)
   Genes: WP_003436925.1

2. Adentylate kinase (GTP), EC 2.7.4.4
   AMP + GTP <-> ADP + GDP  (cytosol)
   Genes: WP_003434505.1 or WP_003436925.1

3. Ap4A synthetase, EC 2.7.7
   2 ATP + H+ -> P1,P4-Bis(5'-adenosyl) tetraphosphate + Diphosphate  (cytosol)
   Genes: WP_003437796.1

4. Ap4A hydrolase, EC 3.6.1.41
   P1,P4-Bis(5'-adenosyl) tetraphosphate + H2O -> 2 ADP + 2 H+  (cytosol)
   Genes: WP_003444638.1

5. ATP amine hydrolysis (spontaneous), EC 3.5.4.18
   ATP + H+ + H2O -> ITP + Ammonium  (cytosol)
   Genes: none (spontaneous)

6. Adentylate kinase (ITP)
   AMP + ITP <-> ADP + IDP  (cytosol)
   Genes: WP_003436925.1

7. Nucleoside-triphosphatase (ITP), EC 3.6.1.5
   H2O + ITP -> H+ + IDP + Phosphate  (cytosol)
   Genes: WP_003437033.1 or WP_003441760.1

8. Nucleoside triphosphate pyrophosphorylase (itp), EC 3.6.1.8
   H2O + ITP -> H+ + IMP + Diphosphate  (cytosol)
   Genes: WP_003436526.1 or WP_003442891.1

9. 5'-nucleotidase (IMP), EC 3.1.3.5
   H2O + IMP -> Inosine + Phosphate  (cytosol)
   Genes: WP_003443067.1

10. Inosine hydrolase, EC 3.2.2.8
   H2O + Inosine -> Hypoxanthine + D-Ribose  (cytosol)
   Genes: WP_003439145.1

11. Hypoxanthine phosphoribosyltransferase (Hypoxanthine), EC 2.4.2.8
   Hypoxanthine + 5-Phospho-alpha-D-ribose 1-diphosphate -> IMP + Diphosphate  (cytosol)
   Genes: WP_003436923.1

12. Purine-nucleoside phosphorylase (Inosine), EC 2.4.2.15
   Inosine + Phosphate <-> Hypoxanthine + Alpha-D-Ribose 1-phosphate  (cytosol)
   Genes: WP_003438577.1 or WP_003439133.1

13. Purine-nucleoside phosphorylase (Deoxyinosine), EC 2.4.2.4
   Deoxyinosine + Phosphate <-> 2-Deoxy-D-ribose 1-phosphate + Hypoxanthine  (cytosol)
   Genes: WP_003438577.1 or WP_003439133.1

14. Deoxyuridine phosphorylase, EC 2.4.2.4
   Deoxyuridine + Phosphate <-> 2-Deoxy-D-ribose 1-phosphate + Uracil  (cytosol)
   Genes: WP_003438577.1

15. Purine-nucleoside phosphorylase (Deoxyadenosine), EC 2.4.2.1
   Deoxyadenosine + Phosphate <-> 2-Deoxy-D-ribose 1-phosphate + Adenine  (cytosol)
   Genes: WP_003438577.1 or WP_003439133.1

16. Purine-nucleoside phosphorylase (Deoxyguanosine), EC 2.4.2.4
   Deoxyguanosine + Phosphate <-> 2-Deoxy-D-ribose 1-phosphate + Guanine  (cytosol)
   Genes: WP_003438577.1 or WP_003439133.1

17. Thymidine phosphorylase, EC 2.4.2.4
   Phosphate + Thymidine <-> 2-Deoxy-D-ribose 1-phosphate + Thymine  (cytosol)

18. Guanine deaminase, EC 3.5.4.3
   Guanine + H+ + H2O -> Ammonium + Xanthine  (cytosol)
   Genes: WP_040555999.1

19. Purine-nucleoside phosphorylase (Xanthosine), EC 2.4.2.1
   Phosphate + Xanthosine <-> Alpha-D-Ribose 1-phosphate + Xanthine  (cytosol)
   Genes: WP_003438577.1 or WP_003439133.1

20. Purine-nucleoside phosphorylase (Adenosine), EC 2.4.2.1
   Adenosine + Phosphate <-> Adenine + Alpha-D-Ribose 1-phosphate  (cytosol)
   Genes: WP_003438577.1 or WP_003439133.1

21. Adenine deaminase, EC 3.5.4.2
   Adenine + H+ + H2O -> Hypoxanthine + Ammonium  (cytosol)
   Genes: WP_003442272.1

22. Adenine phosphoribosyltransferase, EC 2.4.2.8
   Adenine + 5-Phospho-alpha-D-ribose 1-diphosphate -> AMP + Diphosphate  (cytosol)
   Genes: WP_003437571.1

23. Purine-nucleoside phosphorylase (Guanosine), EC 2.4.2.15
   Guanosine + Phosphate <-> Guanine + Alpha-D-Ribose 1-phosphate  (cytosol)
   Genes: WP_003438577.1 or WP_003439133.1

24. Guanine phosphoribosyltransferase, EC 2.4.2.8
   Guanine + 5-Phospho-alpha-D-ribose 1-diphosphate -> GMP + Diphosphate  (cytosol)
   Genes: WP_003436923.1 or WP_003437571.1

25. Guanylate kinase (GMP:ATP), EC 2.7.4.8
   ATP + GMP <-> ADP + GDP  (cytosol)
   Genes: WP_003434505.1

26. 5'-nucleotidase (GMP), EC 3.1.3.5
   GMP + H2O -> Guanosine + Phosphate  (cytosol)
   Genes: WP_003437383.1 or WP_003443067.1

27. Pyrimidine-nucleoside phosphorylase (uracil), EC 2.4.2.3
   Phosphate + Uridine <-> Alpha-D-Ribose 1-phosphate + Uracil  (cytosol)
   Genes: WP_003437178.1

28. Uracil phosphoribosyltransferase, EC 2.4.2.9
   5-Phospho-alpha-D-ribose 1-diphosphate + Uracil -> Diphosphate + UMP  (cytosol)
   Genes: WP_003436949.1 or WP_003437600.1 or WP_003438704.1

29. 5'-nucleotidase (UMP), EC 3.1.3.5
   H2O + UMP -> Phosphate + Uridine  (cytosol)
   Genes: WP_003437383.1 or WP_003439476.1 or WP_003443067.1

30. Uridine kinase  ATPUridine, EC 2.7.1.48
   ATP + Uridine -> ADP + H+ + UMP  (cytosol)
   Genes: WP_003438933.1

31. UMP kinase, EC 2.7.4.4
   ATP + UMP <-> ADP + UDP  (cytosol)
   Genes: WP_003436687.1 or WP_003440116.1 or WP_040556060.1

32. Uridine kinase (GTP:Uridine), EC 2.7.1.48
   GTP + Uridine -> GDP + H+ + UMP  (cytosol)
   Genes: WP_003438933.1

33. Cytosine deaminase, EC 3.5.4.1
   Cytosine + H+ + H2O -> Ammonium + Uracil  (cytosol)
   Genes: WP_003434586.1

34. Cytidylate kinase (CMP), EC 2.7.4.25
   ATP + CMP <-> ADP + CDP  (cytosol)
   Genes: WP_003436687.1 or WP_040556060.1

35. Nucleoside-diphosphate kinase (ATP:CDP), EC 2.7.4.6
   ATP + CDP <-> ADP + CTP  (cytosol)
   Genes: WP_003437296.1

36. Nucleoside-triphosphatase (CTP), EC 3.6.1.5
   CTP + H2O -> CDP + H+ + Phosphate  (cytosol)
   Genes: WP_003437033.1

37. Pyruvate kinase(4), EC 2.7.1.40
   CDP + H+ + Phosphoenolpyruvate -> CTP + Pyruvate  (cytosol)
   Genes: WP_003443652.1

38. Nucleoside triphosphate pyrophosphorylase (ctp), EC 3.6.1.8
   CTP + H2O -> CMP + H+ + Diphosphate  (cytosol)
   Genes: WP_003436526.1

39. Ribonucleoside-diphosphate reductase (CDP), EC 1.17.4.1
   CDP + Reduced thioredoxin -> DCDP + H2O + Oxidized thioredoxin  (cytosol)
   Genes: WP_003440372.1 or WP_003443559.1 or WP_003443846.1 or (WP_003443343.1 and WP_003443346.1) or (WP_003438352.1 and WP_003443343.1 and WP_003443346.1)

40. Cytidylate kinase (dCMP), EC 2.7.4.25
   ATP + DCMP <-> ADP + DCDP  (cytosol)
   Genes: WP_003436687.1

41. Nucleoside-diphosphate kinase (ATP:dCDP), EC 2.7.4.6
   ATP + DCDP <-> ADP + DCTP  (cytosol)
   Genes: WP_003437296.1

42. Nucleoside triphosphate pyrophosphorylase (dctp), EC 3.6.1.65
   DCTP + H2O -> DCMP + H+ + Diphosphate  (cytosol)
   Genes: WP_003436526.1

43. 5'-nucleotidase (dCMP), EC 3.1.3.89
   DCMP + H2O -> Deoxycytidine + Phosphate  (cytosol)
   Genes: WP_003437383.1 or WP_003443067.1

44. Deoxycytidine deaminase, EC 3.5.4.5
   Deoxycytidine + H+ + H2O -> Deoxyuridine + Ammonium  (cytosol)
   Genes: WP_003440608.1

45. Deoxyuridine kinase (ATP:Deoxyuridine), EC 2.7.1.21
   ATP + Deoxyuridine -> ADP + DUMP + H+  (cytosol)
   Genes: WP_003443649.1

46. 5'-nucleotidase (dUMP), EC 3.1.3.89
   DUMP + H2O -> Deoxyuridine + Phosphate  (cytosol)
   Genes: WP_003437383.1 or WP_003439476.1 or WP_003443067.1

47. Thymidylate synthase, EC 2.1.1.45
   DUMP + 5,10-Methylenetetrahydrofolate -> 7,8-Dihydrofolate + DTMP  (cytosol)
   Genes: WP_003441124.1

48. DTMP kinase, EC 2.7.4.9
   ATP + DTMP <-> ADP + DTDP  (cytosol)

49. Nucleoside-diphosphate kinase (ATP:dTDP), EC 2.7.4.6
   ATP + DTDP <-> ADP + DTTP  (cytosol)
   Genes: WP_003437296.1

50. Nucleoside triphosphate pyrophosphorylase (dttp), EC 3.6.1.19
   DTTP + H2O -> DTMP + H+ + Diphosphate  (cytosol)
   Genes: WP_003436526.1

51. 5'-nucleotidase (dTMP), EC 3.1.3.89
   DTMP + H2O -> Phosphate + Thymidine  (cytosol)
   Genes: WP_003437383.1 or WP_003439476.1 or WP_003443067.1

52. Thymidine kinase (ATP:thymidine), EC 2.7.1.21
   ATP + Thymidine -> ADP + DTMP + H+  (cytosol)
   Genes: WP_003443649.1

53. Uridylate kinase (dUMP), EC 2.7.4.9
   ATP + DUMP <-> ADP + DUDP  (cytosol)
   Genes: WP_003436687.1

54. Nucleoside-diphosphate kinase (ATP:dUDP), EC 2.7.4.6
   ATP + DUDP <-> ADP + DUTP  (cytosol)
   Genes: WP_003437296.1

55. DUTP diphosphatase, EC 3.6.1.23
   DUTP + H2O -> DUMP + H+ + Diphosphate  (cytosol)
   Genes: WP_003434557.1

56. GTP amine hydrolysis (spontaneous)
   GTP + H+ + H2O -> Ammonium + XTP  (cytosol)
   Genes: none (spontaneous)

57. Nucleoside triphosphate pyrophosphorylase (xtp), EC 3.6.1.66
   H2O + XTP -> H+ + Diphosphate + Xanthosine 5'-phosphate  (cytosol)
   Genes: WP_003442891.1

58. 5'-nucleotidase (XMP), EC 3.1.3.5
   H2O + Xanthosine 5'-phosphate -> Phosphate + Xanthosine  (cytosol)
   Genes: WP_003437383.1 or WP_003443067.1

59. Xanthosine hydrolase, EC 3.2.2.1
   H2O + Xanthosine -> D-Ribose + Xanthine  (cytosol)
   Genes: WP_003439145.1

60. Nucleoside-diphosphate kinase (ATP:GDP), EC 2.7.4.6
   ATP + GDP <-> ADP + GTP  (cytosol)
   Genes: WP_003437296.1

61. Nucleoside-diphosphate kinase (ATP:UDP), EC 2.7.4.6
   ATP + UDP <-> ADP + UTP  (cytosol)
   Genes: WP_003437296.1

62. Nucleoside triphosphate pyrophosphorylase (utp), EC 3.6.1.8
   H2O + UTP -> H+ + Diphosphate + UMP  (cytosol)
   Genes: WP_003436526.1

63. Nicotinate-nucleotide adenylyltransferase, EC 2.7.7.18
   ATP + H+ + Nicotinate D-ribonucleotide <-> Deamino-NAD+ + Diphosphate  (cytosol)
   Genes: WP_003434507.1

64. 5'-nucleotidase (CMP), EC 3.1.3.91
   CMP + H2O -> Cytidine + Phosphate  (cytosol)
   Genes: WP_003437383.1 or WP_003443067.1

65. Cytidine deaminase, EC 3.5.4.5
   Cytidine + H+ + H2O -> Ammonium + Uridine  (cytosol)
   Genes: WP_003440608.1

66. ATP:cytidine 5'-phosphotransferase, EC 2.7.1.48
   ATP + Cytidine -> ADP + CMP + H+  (cytosol)
   Genes: WP_003438933.1

67. Cytidine kinase (GTP), EC 2.7.1.48
   Cytidine + GTP -> CMP + GDP + H+  (cytosol)
   Genes: WP_003438933.1

68. 5'-nucleotidase (AMP), EC 3.1.3.5
   AMP + H2O -> Adenosine + Phosphate  (cytosol)
   Genes: WP_003437383.1 or WP_003443067.1

69. Adenosine kinase, EC 2.7.1.74
   Adenosine + ATP -> ADP + AMP + H+  (cytosol)
   Genes: WP_003436925.1 or WP_003441278.1 or WP_003443671.1

70. Nucleoside-triphosphatase (GTP), EC 3.6.5.6
   GTP + H2O -> GDP + H+ + Phosphate  (cytosol)
   Genes: WP_003437033.1

71. Nucleoside triphosphate pyrophosphorylase (gtp), EC 3.6.1.8
   GTP + H2O -> GMP + H+ + Diphosphate  (cytosol)
   Genes: WP_003436526.1

72. Nucleoside triphosphate pyrophosphorylase (atp), EC 3.6.1.8
   ATP + H2O -> AMP + H+ + Diphosphate  (cytosol)
   Genes: WP_003436526.1

73. Pyruvate kinase(2), EC 2.7.1.40
   H+ + Phosphoenolpyruvate + UDP -> Pyruvate + UTP  (cytosol)
   Genes: WP_003443652.1

74. Pyruvate kinase(3), EC 2.7.1.40
   GDP + H+ + Phosphoenolpyruvate -> GTP + Pyruvate  (cytosol)
   Genes: WP_003443652.1

75. Ribonucleoside-diphosphate reductase (ADP), EC 1.17.4.1
   ADP + Reduced thioredoxin -> DADP + H2O + Oxidized thioredoxin  (cytosol)
   Genes: WP_003440372.1 or WP_003443559.1 or WP_003443846.1 or (WP_003443343.1 and WP_003443346.1) or (WP_003438352.1 and WP_003443343.1 and WP_003443346.1)

76. Deoxyadenylate kinase, EC 2.7.4.3
   ATP + DAMP <-> ADP + DADP  (cytosol)
   Genes: WP_003436503.1 or WP_003436925.1

77. Nucleoside-diphosphate kinase (ATP:dADP), EC 2.7.4.6
   ATP + DADP <-> ADP + DATP  (cytosol)
   Genes: WP_003437296.1

78. DATP amine hydrolysis (spontaneous)
   DATP + H+ + H2O -> DITP + Ammonium  (cytosol)
   Genes: none (spontaneous)

79. Nucleoside triphosphate pyrophosphorylase (ditp), EC 3.6.1.66
   DITP + H2O -> DIMP + H+ + Diphosphate  (cytosol)
   Genes: WP_003436526.1 or WP_003442891.1

80. 5'-nucleotidase (dIMP)
   DIMP + H2O -> Deoxyinosine + Phosphate  (cytosol)

81. Nucleoside triphosphate pyrophosphorylase (datp), EC 3.6.1.19
   DATP + H2O -> DAMP + H+ + Diphosphate  (cytosol)
   Genes: WP_003436526.1

82. 5'-nucleotidase (dAMP), EC 3.1.3.89
   DAMP + H2O -> Deoxyadenosine + Phosphate  (cytosol)
   Genes: WP_003437383.1 or WP_003443067.1

83. Ribonucleoside-diphosphate reductase (GDP), EC 1.17.4.1
   GDP + Reduced thioredoxin -> DGDP + H2O + Oxidized thioredoxin  (cytosol)
   Genes: WP_003440372.1 or WP_003443559.1 or WP_003443846.1 or (WP_003443343.1 and WP_003443346.1) or (WP_003438352.1 and WP_003443343.1 and WP_003443346.1)

84. Deoxyguanylate kinase (dGMP:ATP), EC 2.7.4.8
   ATP + DGMP <-> ADP + DGDP  (cytosol)
   Genes: WP_003434505.1

85. Nucleoside-diphosphate kinase (ATP:dGDP), EC 2.7.4.6
   ATP + DGDP <-> ADP + DGTP  (cytosol)
   Genes: WP_003437296.1

86. Nucleoside triphosphate pyrophosphorylase (dgtp), EC 3.6.1.19
   DGTP + H2O -> DGMP + H+ + Diphosphate  (cytosol)
   Genes: WP_003436526.1

87. 5'-nucleotidase (dGMP), EC 3.1.3.89
   DGMP + H2O -> Deoxyguanosine + Phosphate  (cytosol)
   Genes: WP_003437383.1 or WP_003443067.1

88. Nucleoside triphosphate tripolyhydrolase, EC 3.1.5.1
   DGTP + H2O -> Deoxyguanosine + Inorganic triphosphate  (cytosol)
   Genes: WP_003443356.1

89. Ribonucleoside-diphosphate reductase (UDP), EC 1.17.4.1
   Reduced thioredoxin + UDP -> DUDP + H2O + Oxidized thioredoxin  (cytosol)
   Genes: WP_003440372.1 or WP_003443559.1 or WP_003443846.1 or (WP_003443343.1 and WP_003443346.1) or (WP_003438352.1 and WP_003443343.1 and WP_003443346.1)

Subsystem: Nucleotide Salvage Pathway